PpGpp biosynthesis in Pediococcus acidilactici DSM 20284

Class: Purine metabolism. Proteins placed by automatic annotation (unreviewed entries).

Sub-pathway: ppGpp from GTP
Step 1 of 2: GTP diphosphokinase (EC 2.7.6.5). Genes: relA (HMPREF0623_0550, E0NE28)
  GTP + ATP = guanosine 3'-diphosphate 5'-triphosphate + AMP [RHEA:22088]

Not placed at a step:
Other members. Genes: relA2 (HMPREF0623_0653, E0NEE3), HMPREF0623_1116 (E0NGR9)
